Glycolate biosynthesis in Pseudomonas arsenicoxydans

Class: Organic acid metabolism. Proteins placed by automatic annotation (unreviewed entries).

Sub-pathway: glycolate from 2-phosphoglycolate
Step 1 of 1: phosphoglycolate phosphatase (EC 3.1.3.18). Genes: CUN61_08080 (A0A4P6G1N5)
  2-phosphoglycolate + H2O = glycolate + phosphate [RHEA:14369]
